Peptidoglycan biosynthesis - Shewanella benthica
KEGG pathway sbk00550
Organism: Shewanella benthica (Prokaryotes > Bacteria > other Gammaproteobacteria > Shewanella)
Derived from the reference map by orthology, which does not show that the pathway is active here.
Class: Metabolism > Glycan biosynthesis and metabolism

Peptidoglycan is a macromolecule made of long aminosugar strands cross-linked by short peptides. It forms the cell wall in bacteria surrounding the cytoplasmic membrane. The glycan strands are typically comprised of repeating N-acetylglucosamine (GlcNAc) and N-acetylmuramic acid (MurNAc) disaccharides. Each MurNAc is linked to a peptide of three to five amino acid residues. Disaccharide subunits are first assembled on the cytoplasmic side of the bacterial membrane on a polyisoprenoid anchor (lipid I and II). Polymerization of disaccharide subunits by transglycosylases and cross-linking of glycan strands by transpeptidases occur on the other side of the membrane. Bacterial cell wall biosynthesis inhibitors form a major class of antibiotics.

Reactions
  UDP-N-acetyl-alpha-D-glucosamine => UDP-N-acetyl-3-(1-carboxyvinyl)-D-glucosamine. Phosphoenolpyruvate + UDP-N-acetyl-alpha-D-glucosamine <=> UDP-N-acetyl-3-(1-carboxyvinyl)-D-glucosamine + Orthophosphate (R00660, EC 2.5.1.7). Catalysed by UDP-N-acetylglucosamine 1-carboxyvinyltransferase: murA (SHEWBE_1087).
  UDP-N-acetyl-3-(1-carboxyvinyl)-D-glucosamine => UDP-N-acetylmuramate. UDP-N-acetylmuramate + NAD+ <=> UDP-N-acetyl-3-(1-carboxyvinyl)-D-glucosamine + NADH + H+ (R03191, EC 1.3.1.98). Catalysed by UDP-N-acetylmuramate dehydrogenase: murB (SHEWBE_0341).
  UDP-N-acetylmuramate => UDP-N-acetylmuramoyl-L-alanine. ATP + UDP-N-acetylmuramate + L-Alanine <=> ADP + Orthophosphate + UDP-N-acetylmuramoyl-L-alanine (R03193, EC 6.3.2.8). Catalysed by UDP-N-acetylmuramate--alanine ligase: murC (SHEWBE_0170).
  UDP-N-acetylmuramoyl-L-alanine => UDP-N-acetylmuramoyl-L-alanyl-D-glutamate. ATP + UDP-N-acetylmuramoyl-L-alanine + D-Glutamate <=> ADP + Orthophosphate + UDP-N-acetylmuramoyl-L-alanyl-D-glutamate (R02783, EC 6.3.2.9). Catalysed by UDP-N-acetylmuramoylalanine--D-glutamate ligase: murD (SHEWBE_0173).
  UDP-N-acetylmuramoyl-L-alanyl-gamma-D-glutamyl-L-lysine + D-Alanyl-D-alanine => UDPMurNAc(oyl-L-Ala-D-gamma-Glu-L-Lys-D-Ala-D-Ala). ATP + UDP-N-acetylmuramoyl-L-alanyl-gamma-D-glutamyl-L-lysine + D-Alanyl-D-alanine <=> ADP + Orthophosphate + UDPMurNAc(oyl-L-Ala-D-gamma-Glu-L-Lys-D-Ala-D-Ala) (R04573, EC 6.3.2.10). Catalysed by UDP-N-acetylmuramoyl-tripeptide--D-alanyl-D-alanine ligase: murF (SHEWBE_0175).
  UDPMurNAc(oyl-L-Ala-D-gamma-Glu-L-Lys-D-Ala-D-Ala) + di-trans,poly-cis-Undecaprenyl phosphate => MurAc(oyl-L-Ala-D-gamma-Glu-L-Lys-D-Ala-D-Ala)-diphospho-undecaprenol. UDPMurNAc(oyl-L-Ala-D-gamma-Glu-L-Lys-D-Ala-D-Ala) + di-trans,poly-cis-Undecaprenyl phosphate <=> UMP + MurAc(oyl-L-Ala-D-gamma-Glu-L-Lys-D-Ala-D-Ala)-diphospho-undecaprenol (R05629, EC 2.7.8.13). Catalysed by phospho-N-acetylmuramoyl-pentapeptide-transferase: mraY (SHEWBE_0174).
  MurAc(oyl-L-Ala-D-gamma-Glu-L-Lys-D-Ala-D-Ala)-diphospho-undecaprenol => Undecaprenyl-diphospho-N-acetylmuramoyl-(N-acetylglucosamine)-L-alanyl-gamma-D-glutamyl-L-lysyl-D-alanyl-D-alanine. MurAc(oyl-L-Ala-D-gamma-Glu-L-Lys-D-Ala-D-Ala)-diphospho-undecaprenol + UDP-N-acetyl-alpha-D-glucosamine <=> Undecaprenyl-diphospho-N-acetylmuramoyl-(N-acetylglucosamine)-L-alanyl-gamma-D-glutamyl-L-lysyl-D-alanyl-D-alanine + UDP (R05662, EC 2.4.1.227). Catalysed by UDP-N-acetylglucosamine--N-acetylmuramyl-(pentapeptide) pyrophosphoryl-undecaprenol N-acetylglucosamine transferase: murG (SHEWBE_0171).
  UDP-N-acetylmuramoyl-L-alanyl-D-glutamate => UDP-N-acetylmuramoyl-L-alanyl-gamma-D-glutamyl-meso-2,6-diaminopimelate. ATP + UDP-N-acetylmuramoyl-L-alanyl-D-glutamate + meso-2,6-Diaminoheptanedioate <=> ADP + Orthophosphate + UDP-N-acetylmuramoyl-L-alanyl-gamma-D-glutamyl-meso-2,6-diaminopimelate (R02788, EC 6.3.2.13). Catalysed by UDP-N-acetylmuramoyl-L-alanyl-D-glutamate--2,6-diaminopimelate ligase: murE (SHEWBE_0176).
  UDP-N-acetylmuramoyl-L-alanyl-gamma-D-glutamyl-meso-2,6-diaminopimelate + D-Alanyl-D-alanine => UDP-N-acetylmuramoyl-L-alanyl-D-glutamyl-6-carboxy-L-lysyl-D-alanyl-D-alanine. ATP + UDP-N-acetylmuramoyl-L-alanyl-gamma-D-glutamyl-meso-2,6-diaminopimelate + D-Alanyl-D-alanine <=> ADP + Orthophosphate + UDP-N-acetylmuramoyl-L-alanyl-D-glutamyl-6-carboxy-L-lysyl-D-alanyl-D-alanine (R04617, EC 6.3.2.10). Catalysed by UDP-N-acetylmuramoyl-tripeptide--D-alanyl-D-alanine ligase: murF.
  UDP-N-acetylmuramoyl-L-alanyl-D-glutamyl-6-carboxy-L-lysyl-D-alanyl-D-alanine + di-trans,poly-cis-Undecaprenyl phosphate => Undecaprenyl-diphospho-N-acetylmuramoyl-L-alanyl-D-glutamyl-meso-2,6-diaminopimeloyl-D-alanyl-D-alanine. UDP-N-acetylmuramoyl-L-alanyl-D-glutamyl-6-carboxy-L-lysyl-D-alanyl-D-alanine + di-trans,poly-cis-Undecaprenyl phosphate <=> UMP + Undecaprenyl-diphospho-N-acetylmuramoyl-L-alanyl-D-glutamyl-meso-2,6-diaminopimeloyl-D-alanyl-D-alanine (R05630, EC 2.7.8.13). Catalysed by phospho-N-acetylmuramoyl-pentapeptide-transferase: mraY.
  Undecaprenyl-diphospho-N-acetylmuramoyl-L-alanyl-D-glutamyl-meso-2,6-diaminopimeloyl-D-alanyl-D-alanine => Undecaprenyl-diphospho-N-acetylmuramoyl-(N-acetylglucosamine)-L-alanyl-D-glutamyl-meso-2,6-diaminopimeloyl-D-alanyl-D-alanine. Undecaprenyl-diphospho-N-acetylmuramoyl-L-alanyl-D-glutamyl-meso-2,6-diaminopimeloyl-D-alanyl-D-alanine + UDP-N-acetyl-alpha-D-glucosamine <=> Undecaprenyl-diphospho-N-acetylmuramoyl-(N-acetylglucosamine)-L-alanyl-D-glutamyl-meso-2,6-diaminopimeloyl-D-alanyl-D-alanine + UDP (R05032, EC 2.4.1.227). Catalysed by UDP-N-acetylglucosamine--N-acetylmuramyl-(pentapeptide) pyrophosphoryl-undecaprenol N-acetylglucosamine transferase: murG.
  UDP-N-acetyl-3-(1-carboxyvinyl)-D-glucosamine => UDP-N-acetylmuramate. UDP-N-acetylmuramate + NADP+ <=> UDP-N-acetyl-3-(1-carboxyvinyl)-D-glucosamine + NADPH + H+ (R03192, EC 1.3.1.98). Catalysed by UDP-N-acetylmuramate dehydrogenase: murB.
  D-Alanine <=> D-Alanyl-D-alanine. ATP + 2 D-Alanine <=> ADP + Orthophosphate + D-Alanyl-D-alanine (R01150, EC 6.3.2.4). Catalysed by D-alanine-D-alanine ligase: ddl (SHEWBE_2498), SHEWBE_3568.
  trans,trans-Farnesyl diphosphate => di-trans,poly-cis-Undecaprenyl diphosphate. trans,trans-Farnesyl diphosphate + 8 Isopentenyl diphosphate <=> di-trans,poly-cis-Undecaprenyl diphosphate + 8 Diphosphate (R06447, EC 2.5.1.31). Catalysed by undecaprenyl diphosphate synthase: ispU (SHEWBE_1933).
  di-trans,poly-cis-Undecaprenyl diphosphate => di-trans,poly-cis-Undecaprenyl phosphate. di-trans,poly-cis-Undecaprenyl diphosphate + H2O <=> di-trans,poly-cis-Undecaprenyl phosphate + Orthophosphate (R05627, EC 3.6.1.27). Catalysed by undecaprenyl-diphosphatase: uppP (SHEWBE_1574).

Other genes on the map
  mrcA (SHEWBE_0871): Penicillin-binding protein 1A [K05366; EC 2.4.99.28, 3.4.16.4]
  mrcB (SHEWBE_1261): fused glycosyl transferase; transpeptidase [K05365; EC 2.4.99.28, 3.4.16.4]
  mrdA (SHEWBE_4036): transpeptidase involved in peptidoglycan synthesis (penicillin-binding protein 2) [K05515; EC 3.4.16.4]
  ftsI (SHEWBE_0177): transpeptidase involved in septal peptidoglycan synthesis (penicillin-binding protein 3) [K03587; EC 3.4.16.4]
  dacA (SHEWBE_4041): D-alanyl-D-alanine carboxypeptidase (penicillin-binding protein 5) [K07258; EC 3.4.16.4]
  SHEWBE_2776: Penicillin-binding protein 4 [K07259; EC 3.4.16.4, 3.4.21.-]
  SHEWBE_2908: conserved protein of unknown function, containing Penicillin binding protein transglycosylase domain [K12551; EC 2.4.99.28]
